Pathway: Thiamine metabolism - Parapusillimonas sp. JC17
KEGG pathway pajc00730
Organism: Parapusillimonas sp. JC17 (Prokaryotes > Bacteria > Betaproteobacteria > Parapusillimonas)
The steps and any description are KEGG's general ones. This genome's genes are matched to them by orthology.
Only part of this genome's gene assignments is listed here.
Class: Metabolism > Metabolism of cofactors and vitamins

Reactions:
Thiamin monophosphate => Thiamin diphosphate. ATP + Thiamin monophosphate <=> ADP + Thiamin diphosphate (R00617, EC 2.7.4.16). Catalysed by thiamine-monophosphate kinase: thiL (ACSBPU_04690).
